Organism: Zea mays
Source: MapMan bin assignment (MapMan store resource 537)

Genes assigned to this bin (4):
- LOC100193672 (60S ribosomal protein L35a-like)
- LOC100282164 (60S ribosomal protein L35a-like)
- LOC100281989 (60S ribosomal protein L35a-like)
- LOC100282547 (60S ribosomal protein L35Ae-like)

MapMan bin: Protein biosynthesis > ribosome biogenesis > large ribosomal subunit (LSU) > LSU proteome > component eL33
Identifier: 17.1.2.1.36
Parent bin: Protein biosynthesis > ribosome biogenesis > large ribosomal subunit (LSU) > LSU proteome
